RNA polymerase in Natronobeatus ordinarius WLHSJ27

Genome GCF_024362485.1 (Euryarchaeota); 10 of 16 orthologous groups present.

- RpoA, DNA-directed RNA polymerase, alpha subunit/40 kD subunit (COG0202): NMQ09_RS09430 (WP_255194332.1, 249 aa)
- RpoB, DNA-directed RNA polymerase, beta subunit/140 kD subunit (COG0085): NMQ09_RS07650 (WP_255194001.1, 525 aa), NMQ09_RS07655 (WP_255194002.1, 609 aa)
- RpoC, DNA-directed RNA polymerase, beta' subunit/160 kD subunit (COG0086): NMQ09_RS07660 (WP_255194003.1, 975 aa), NMQ09_RS07665 (WP_255194004.1, 394 aa)
- RpoF, DNA-directed RNA polymerase, subunit F (COG1460): NMQ09_RS16825 (WP_255191740.1, 118 aa)
- RpoZ, DNA-directed RNA polymerase, subunit K/omega (COG1758): NMQ09_RS09400 (WP_255194327.1, 59 aa)
- RPB5, DNA-directed RNA polymerase, subunit H, RpoH/RPB5 (COG2012): NMQ09_RS07645 (WP_255194000.1, 75 aa)
- RPB7, DNA-directed RNA polymerase, subunit E'/Rpb7 (COG1095): NMQ09_RS05930 (WP_255193518.1, 190 aa)
- RPB9, DNA-directed RNA polymerase, subunit M/Transcription elongation factor TFIIS (COG1594): NMQ09_RS11200 (WP_255190666.1, 102 aa), NMQ09_RS13390 (WP_255191085.1, 109 aa)
- RPB11, DNA-directed RNA polymerase, subunit L/RPAC2 (COG1761): NMQ09_RS08190 (WP_255194102.1, 94 aa)
- RPC10, DNA-directed RNA polymerase, subunit RPC12/RpoP, contains C4-type Zn-finger (COG1996): NMQ09_RS06740 (WP_255193794.1, 44 aa)
Not found in this genome: RpoD (COG0568), RpoE (COG1595), RpoE (COG3343), RpoEps (COG5503), RpoN (COG1508), FliA (COG1191)
